Polr1c
Organism: Rattus norvegicus (translated from human by orthology)
Identifier: A6JIS7

Regulation collected from pathway and interaction resources:
- Signalling regulators without a cited paper, each activates Polr1c: A0A8I6A6S0, Clk2, Fgr [Wang]
- Binding partners, no direction known: A6HIT0 [HuRI, IntAct; PMID 25416956, 27107012, 31515488, 32296183]; A6I4J0 [HINT, InnateDB; PMID 33961781, 35271311, 19631370]; A6J085 [HINT, HuRI, IntAct; PMID 33961781, 21988832, 25416956, 32296183]; Birc7 [HuRI, IntAct; PMID 25416956, 32296183]; Cby2 [HuRI, IntAct; PMID 27107012, 32296183]; Grpel1 [HuRI, IntAct; PMID 32296183]; Mkrn3 [HuRI, IntAct; PMID 27107012, 32296183]; Nfkbib [HPRD, NetPath, SPIKE, Wang; PMID 14743216, 17145710]; Nme1 [HPRD, HuRI, IntAct, SPIKE; PMID 16189514, 21988832, 25416956, 31515488, 32296183]; Polr1d [BioGRID, HINT, HPRD, HuRI, IntAct, Lit-BM-17, SPIKE; PMID 37222571, 33335104, 33558764, 33558766, 33674783, 33961781, 34671025, 34675218, 34887565, 35271311, 36271492, 37165065, 8955128, 16189514, 21988832, 25416956, 32296183]; Polr1e [BioGRID, HINT, HPRD, IntAct, Lit-BM-17, SPIKE; PMID 9254723, 15226435, 17353931, 33961781, 35271311]; Smn1 [HuRI, IntAct; PMID 25416956, 32296183]; Tfip11 [HuRI, IntAct; PMID 27107012, 32296183]; Tnfaip1 [HuRI, IntAct; PMID 21988832, 25416956, 32296183]; Trim27 [HuRI, IntAct; PMID 25416956, 32296183]; Tsc22d4 [HuRI, IntAct; PMID 25416956, 32296183]; Wrn [HPRD, SPIKE; PMID 11971179]